Myo-inositol biosynthesis in Vespula pensylvanica

Class: Polyol metabolism. Proteins placed by automatic annotation (unreviewed entries).

Sub-pathway: myo-inositol from D-glucose 6-phosphate
Step 1 of 2: inositol-3-phosphate synthase (EC 5.5.1.4). Genes: H0235_003428 (A0A834PBY1)
  D-glucose 6-phosphate = 1D-myo-inositol 3-phosphate [RHEA:10716]
Step 2 of 2: inositol-phosphate phosphatase (EC 3.1.3.25). Genes: H0235_014184 (A0A834KNT7), H0235_010969 (A0A834NXZ1), H0235_010967 (A0A834NY01), H0235_010968 (A0A834NY93), H0235_010966 (A0A834U7Z6)
  a myo-inositol phosphate + H2O = myo-inositol + phosphate [RHEA:24056]
